fructan degradation

Organism: Setaria italica
Source: SetariaCyc table of 20230103 (computationally predicted pathway/genome database)

Identifier: PWY-862
Synonyms: fructan mobilization
Pathway class: Sugar Biosynthesis; Polysaccharide Degradation
Expected taxonomic range: Embryophyta
Evidence in the reference record: computational

Summary (from the reference record of this pathway):
Fructans are soluble linear or branched polymers of fructose that have β-2,1- or β-2,6-linkage. They are among the few abundant storage carbohydrates in plants and are accumulated in roots, tubers, bulbs, stems, leaves, and seeds. In addition to their function as storage carbohydrates, fructans may have functions involved in drought and cold tolerance. Fructans are mobilized (or degraded) to fructose in the vacuole where they were initially accumulated. In plants, the degradation of fructans is catalyzed by fructan 1-exohydrolase which hydrolyzes the β-2,1-linkages and /or fructan 6-exohydrolase which hydrolyzes the β-2,6-linkages. The released fructose re-enters cell metabolism in the cytosol. Defoliation of grasses by grazing, mowing and cutting requires that they rejuvenate and regrow for survival. This kind of regrowth is a poorly understood phenomenon; temperate grasses which accumulate fructans, when defoliated induce the activity of fructan exohydrolases. This enzyme degrades fructans to provide the carbon source for regrowth [PMID 21317211]

Reactions in order:
1. a levan + H2O => D-fructofuranose + sucrose (EC 3.2.1.-; RXN-12220)
   no enzyme is linked to this step in the database
2. 6G,6-kestotetraose + H2O <=> 6G-kestotriose + D-fructose (EC 3.2.1.-; RXN-1863)
   no enzyme is linked to this step in the database
3. 1-kestotriose + H2O => D-fructofuranose + sucrose (EC 3.2.1.80; RXN-1841)
   enzyme: fructan 1-exohydrolase, encoded by Seita.5G465600

Genes (1): Seita.5G465600
